Selenocysteinyl-tRNA(Sec) biosynthesis in Colletotrichum musicola

Class: Aminoacyl-tRNA biosynthesis. Proteins placed by automatic annotation (unreviewed entries).

Other members. Genes: CMUS01_14913 (A0A8H6J118), CMUS01_06905 (A0A8H6NH92)
